Prephenate biosynthesis in Aureobasidium subglaciale EXF-2481

Class: Metabolic intermediate biosynthesis. Proteins placed by automatic annotation (unreviewed entries).

Sub-pathway: prephenate from chorismate
Step 1 of 1: chorismate mutase (EC 5.4.99.5). Genes: AUEXF2481DRAFT_43529 (A0A074YCJ4)
  chorismate = prephenate [RHEA:13897]
